Organism: Olea europaea
Source: MapMan bin assignment (PLAZA 5.0)

Genes assigned to this bin (2):
- Oeu013437.1
- Oeu000378.3

MapMan bin: Coenzyme metabolism > iron-sulfur cluster assembly machinery > plastidial SUF system > transfer phase > scaffold protein (HCF101)
Identifier: 7.11.1.2.3
Parent bin: Coenzyme metabolism > iron-sulfur cluster assembly machinery > plastidial SUF system > transfer phase
